One subsystem of EMBL GEMs Algoriphagus aquimarinus DSM 23399, a genome-scale metabolic model of Algoriphagus aquimarinus DSM 23399: 19 reactions and 23 genes.
The model file names no subsystems; reactions are grouped by the subsystem or pathway that their identifiers have in BiGG, VMH, KEGG or MetaCyc, so a group may be only a fragment of its pathway.

1. 3-deoxy-D-arabino-heptulosonate 7-phosphate synthetase, EC 2.5.1.54
   D-Erythrose 4-phosphate + H2O + Phosphoenolpyruvate => 2-Dehydro-3-deoxy-D-arabino-heptonate 7-phosphate + Phosphate  (cytosol)
   Genes: WP_092896687.1 or WP_092898497.1

2. 3-dehydroquinate synthase, EC 4.2.3.4
   2-Dehydro-3-deoxy-D-arabino-heptonate 7-phosphate => 3-Dehydroquinate + Phosphate  (cytosol)
   Genes: WP_092898499.1

3. 3-dehydroquinate dehydratase, irreversible, EC 4.2.1.10
   3-Dehydroquinate => 3-Dehydroshikimate + H2O  (cytosol)
   Genes: WP_092894788.1

4. Shikimate dehydrogenase, EC 1.1.1.282
   3-Dehydroshikimate + H+ + NADPH <=> NADP+ + Shikimate  (cytosol)
   Genes: WP_092894313.1

5. Shikimate kinase, EC 2.7.1.71
   ATP + Shikimate => ADP + H+ + Shikimate 5-phosphate  (cytosol)
   Genes: WP_092899737.1

6. 3-phosphoshikimate 1-carboxyvinyltransferase, EC 2.5.1.19
   Phosphoenolpyruvate + Shikimate 5-phosphate <=> 5-O-(1-Carboxyvinyl)-3-phosphoshikimate + Phosphate  (cytosol)
   Genes: WP_092898501.1

7. Chorismate synthase, EC 4.2.3.5
   5-O-(1-Carboxyvinyl)-3-phosphoshikimate => Chorismate + Phosphate  (cytosol)
   Genes: WP_092899198.1

8. Anthranilate synthase, EC 4.1.3.27
   Chorismate + L-Glutamine => Anthranilate + L-Glutamate + H+ + Pyruvate  (cytosol)
   Genes: WP_092896673.1 or WP_092896677.1 or (WP_092894133.1 and WP_092896673.1) or (WP_092896673.1 and WP_092896675.1)

9. Anthranilate phosphoribosyltransferase, EC 2.4.2.18
   Anthranilate + 5-Phospho-alpha-D-ribose 1-diphosphate => Diphosphate + N-(5-Phospho-D-ribosyl)anthranilate  (cytosol)
   Genes: WP_092896673.1 or WP_092896677.1

10. Phosphoribosylanthranilate isomerase (irreversible), EC 5.3.1.24
   N-(5-Phospho-D-ribosyl)anthranilate => 1-(2-Carboxyphenylamino)-1-deoxy-D-ribulose 5-phosphate  (cytosol)
   Genes: WP_092896681.1

11. Indole-3-glycerol-phosphate synthase, EC 4.1.1.48
   1-(2-Carboxyphenylamino)-1-deoxy-D-ribulose 5-phosphate + H+ => C'-(3-Indolyl)-glycerol 3-phosphate + CO2 + H2O  (cytosol)
   Genes: WP_092896679.1 or WP_092896681.1

12. Tryptophan synthase (indoleglycerol phosphate), EC 4.2.1.20
   C'-(3-Indolyl)-glycerol 3-phosphate + L-Serine => Glyceraldehyde 3-phosphate + H2O + L-Tryptophan  (cytosol)
   Genes: WP_092896685.1 or (WP_092896683.1 and WP_092896685.1)

13. Tryptophan synthase (indoleglycerol phosphate), EC 4.2.1.20
   C'-(3-Indolyl)-glycerol 3-phosphate => Glyceraldehyde 3-phosphate + Indole  (cytosol)
   Genes: WP_092896685.1

14. Tryptophan synthase (indole), EC 4.2.1.20
   Indole + L-Serine => H2O + L-Tryptophan  (cytosol)
   Genes: WP_092896683.1

15. Phenylalanine transaminase, EC 2.6.1.9
   2-Oxoglutarate + L-Phenylalanine <=> L-Glutamate + Phenylpyruvate  (cytosol)
   Genes: WP_092895639.1 or WP_092896222.1 or WP_092898505.1 or WP_092900068.1 or WP_092900211.1

16. Tyrosine transaminase, EC 2.6.1.1, 2.6.1.5, 2.6.1.57
   2-Oxoglutarate + L-Tyrosine <=> 3-(4-Hydroxyphenyl)pyruvate + L-Glutamate  (cytosol)
   Genes: WP_092895639.1 or WP_092896222.1 or WP_092898505.1 or WP_092900068.1 or WP_092900211.1

17. Chorismate mutase, EC 5.4.99.5
   Chorismate => Prephenate  (cytosol)
   Genes: WP_092896687.1 or WP_092898497.1 or WP_092898503.1

18. Prephenate dehydrogenase, EC 1.3.1.12
   NAD+ + Prephenate => 3-(4-Hydroxyphenyl)pyruvate + CO2 + NADH  (cytosol)
   Genes: WP_092898507.1

19. Prephenate dehydratase, EC 4.2.1.91
   H+ + Prephenate => CO2 + H2O + Phenylpyruvate  (cytosol)
   Genes: WP_092898503.1

Subsystem: Tyrosine, Tryptophan, and Phenylalanine Metabolism